A KEGG organism pathway
Organism: Desmodus rotundus (common vampire bat) (Eukaryotes > Animals > Mammals > Chiroptera)
Projected from a reference pathway through KEGG orthologs, so not all of it need apply to this organism.

Interactions and regulation (reference wiring, genes placed by orthology)
- Key: -> activation, -| inhibition, => induced expression, =| repressed expression, --- binding, -+- dissociation, ..> indirect effect, -/- lost interaction, ... state change.
- 112302138 [C4] -> C3
- C3 -> C3AR1
- C3AR1 -> NFKB1/RELA (indirect effect)
- NFKB1/RELA -/- NFKBIA
- NFKB1/RELA => TNF; IL1B; IL6; IL12A/IL12B; CXCL8
- C5 -> C5AR1
- C5AR1 -> NFKB1/RELA (indirect effect)
- CD14 -> TLR4
- TLR4 -> the complex of MYD88 + TIRAP
- Ethanol -> C1QA/C1QB/C1QC
- Ethanol -> IL17A (indirect effect)
- IL17A -> the complex of IL17RA + IL17RC
- the complex of IL17RA + IL17RC -> NFKBIA (indirect effect)
- the complex of LY96 + TLR4 -> TICAM1
- TICAM1 -> the complex of TRAF3 + TRAF6
- MYD88 -> the complex of IRAK1 + IRAK4
- the complex of IRAK1 + IRAK4 -> TRAF6
- TRAF6 -> the complex of MAP3K7 + TAB1 + TAB2
- the complex of MAP3K7 + TAB1 + TAB2 -> CHUK/IKBKB/IKBKG (phosphorylation)
- CHUK/IKBKB/IKBKG phosphorylates NFKBIA
- TRAF3 -> the complex of TBK1 + IKBKE
- the complex of TBK1 + IKBKE -> IRF3 (phosphorylation)
- IRF3 => 112297048 [IFNA]/112302798 [IFNA]/112302800 [IFNA]; IFNB1
- NFKB1/RELA => CXCL1/112320502 [CXCL1_2_3]
- FASLG -> FAS
- FAS -> FADD
- FADD -> CASP8
- CASP8 -> CASP3
- TNF -> TNFRSF1A
- TNFRSF1A -> the complex of FADD + TRADD; the complex of RIPK1 + TRADD
- TNFRSF1A -> SREBF1 (indirect effect)
- the complex of FADD + TRADD -> CASP8
- the complex of RIPK1 + TRADD -> the complex of MAP3K7 + TAB3 + TAB2
- the complex of MAP3K7 + TAB3 + TAB2 -> CHUK/IKBKB/IKBKG (phosphorylation)
- SREBF1 -> SREBF1 (indirect effect)
- SREBF1 => FASN; ACACA; SCD5/SCD; LPIN2/LPIN3/LPIN1
- TRA2A/TRA2B -> LPIN2/LPIN3/LPIN1
- LPIN2/LPIN3/LPIN1 -> the complex of PPARA + PPARGC1A
- LPIN2/LPIN3/LPIN1 -| SREBF1
- the complex of PPARA + PPARGC1A => CPT1A; ACADVL; ACADM; ACOX1/ACOX3; FABP1
- ADIPOQ -> ADIPOR2/ADIPOR1
- ADIPOR2/ADIPOR1 -> Calcium cation (indirect effect)
- Calcium cation -> CAMKK2
- CAMKK2 -> PRKAA1 group (PRKAA1, PRKAA2, PRKAB1, PRKAB2, PRKAG3, PRKAG2, PRKAG1) (phosphorylation)
- PRKAA1 group -> PPARGC1A; MLYCD (phosphorylation)
- PRKAA1 group -| ACACB; ACACA (phosphorylation)
- PRKAA1 group -> NAD+
- PRKAA1 group -| SREBF1 (indirect effect)
- NAD+ -> SIRT1
- Ethanol -| ADIPOR2/ADIPOR1; PRKAA1 group (indirect effect)
- Ethanol -> NOX4
- NOX4 -> Reactive oxygen species
- Reactive oxygen species -| AKT1/AKT3/AKT2
- Reactive oxygen species -> MAP3K5; MAP2K3/MAP2K6; MAP3K14
- MAP3K5 -> MAP2K4/MAP2K7
- MAP2K4/MAP2K7 -> MAPK9/MAPK8/MAPK10 (phosphorylation)
- AKT1/AKT3/AKT2 -> CTNNB1 (phosphorylation)
- AKT1/AKT3/AKT2 -| GSK3B (phosphorylation)
- GSK3B -| CTNNB1 (phosphorylation)
- CTNNB1 -> TCF7 group (TCF7, TCF7L1, TCF7L2, LEF1)
- TCF7 group => CCND1
- MAP2K3/MAP2K6 -> MAPK14 group (MAPK14, MAPK12, MAPK13, MAPK11)
- MAP3K14 -> CHUK/IKBKB/IKBKG
- NFKBIA -/- RELA/NFKB1
- Acetaldehyde -| PRKAA1 group (indirect effect)
- Malonyl-CoA -| CPT1A/CPT1B/CPT1C
- Reactive oxygen species -| PRKAA1 group (indirect effect)

Genes
- C1QA (112299476): complement C1q subcomponent subunit A isoform X1 [K03986]
- C1QB (112299478): complement C1q subcomponent subunit B [K03987]
- C1QC (112299477): complement C1q subcomponent subunit C [K03988]
- 112302138: complement C4-A-like [K03989]
- C3 (112312430): complement C3 [K03990]
- C3AR1 (112321974): C3a anaphylatoxin chemotactic receptor [K04009]
- C5 (112306366): complement C5 isoform X1 [K03994]
- C5AR1 (112312961): C5a anaphylatoxin chemotactic receptor 1 isoform X1 [K04010]
- LBP (112303734): LOW QUALITY PROTEIN: lipopolysaccharide-binding protein [K05399]
- 112303735: lipopolysaccharide-binding protein-like [K05399]
- CD14 (112318027): monocyte differentiation antigen CD14 [K04391]
- LY96 (112320863): lymphocyte antigen 96 [K05400]
- TLR4 (112306266): toll-like receptor 4 isoform X1 [K10160]
- TIRAP (112301793): toll/interleukin-1 receptor domain-containing adapter protein [K05403]
- MYD88 (112309628): myeloid differentiation primary response protein MyD88 [K04729]
- IRAK4 (112318391): interleukin-1 receptor-associated kinase 4 [K04733; EC 2.7.11.1]
- IRAK1 (112296346): interleukin-1 receptor-associated kinase 1 [K04730; EC 2.7.11.1]
- TRAF6 (112303407): TNF receptor-associated factor 6 isoform X1 [K03175; EC 2.3.2.27]
- TAB1 (112322023): TGF-beta-activated kinase 1 and MAP3K7-binding protein 1 [K04403]
- TAB2 (112297111): TGF-beta-activated kinase 1 and MAP3K7-binding protein 2 [K04404]
- MAP3K7 (112296959): mitogen-activated protein kinase kinase kinase 7 isoform X1 [K04427; EC 2.7.11.25]
- CHUK (112300474): LOW QUALITY PROTEIN: inhibitor of nuclear factor kappa-B kinase subunit alpha [K04467; EC 2.7.11.10]
- IKBKB (112321547): inhibitor of nuclear factor kappa-B kinase subunit beta isoform X1 [K07209; EC 2.7.11.10]
- IKBKG (112296261): NF-kappa-B essential modulator isoform X1 [K07210]
- NFKBIA (112296519): NF-kappa-B inhibitor alpha [K04734]
- RELA (112317202): transcription factor p65 [K04735]
- NFKB1 (112317867): nuclear factor NF-kappa-B p105 subunit isoform X1 [K02580]
- TNF (112302067): tumor necrosis factor isoform X1 [K03156]
- IL1B (112302944): interleukin-1 beta [K04519]
- IL6 (112306851): interleukin-6 [K05405]
- IL12A (112304655): interleukin-12 subunit alpha [K05406]
- IL12B (112319648): interleukin-12 subunit beta [K05425]
- CXCL8 (112321932): interleukin-8 [K10030]
- TICAM1 (112312662): TIR domain-containing adapter molecule 1 [K05842]
- TRAF3 (112311693): TNF receptor-associated factor 3 [K03174]
- IKBKE (112318201): inhibitor of nuclear factor kappa-B kinase subunit epsilon isoform X1 [K07211; EC 2.7.11.10]
- TBK1 (112319039): serine/threonine-protein kinase TBK1 [K05410; EC 2.7.11.10]
- IRF3 (112310089): interferon regulatory factor 3 [K05411]
- 112297048: interferon alpha [K05414]
- 112302798: interferon alpha [K05414]
- 112302800: interferon alpha [K05414]
- IFNB1 (112300024): interferon beta [K05415]
- IL17A (112302173): interleukin-17A [K05489]
- IL17RA (112311726): interleukin-17 receptor A [K05164]
- IL17RC (112301239): interleukin-17 receptor C isoform X1 [K05166]
- CXCL1 (112319915): growth-regulated alpha protein [K05505]
- 112320502: growth-regulated protein homolog gamma-like [K05505]
- FASLG (112297049): tumor necrosis factor ligand superfamily member 6 [K04389]
- FAS (112307358): tumor necrosis factor receptor superfamily member 6 [K04390]
- FADD (112317320): FAS-associated death domain protein [K02373]
- TNFRSF1A (112321955): tumor necrosis factor receptor superfamily member 1A [K03158]
- TRADD (112300831): tumor necrosis factor receptor type 1-associated DEATH domain protein isoform X1 [K03171]
- CASP8 (112307787): caspase-8 [K04398; EC 3.4.22.61]
- CASP3 (112306749): caspase-3 isoform X1 [K02187; EC 3.4.22.56]
- RIPK1 (112297551): receptor-interacting serine/threonine-protein kinase 1 isoform X1 [K02861; EC 2.7.11.1]
- TAB3 (112301988): TGF-beta-activated kinase 1 and MAP3K7-binding protein 3 [K12793]
- SREBF1 (112308815): sterol regulatory element-binding protein 1 isoform X1 [K07197]
- FASN (112298725): LOW QUALITY PROTEIN: fatty acid synthase [K00665; EC 2.3.1.85]
- ACACA (112316193): acetyl-CoA carboxylase 1 isoform X1 [K11262; EC 6.4.1.2, 6.3.4.14, 2.1.3.15]
- SCD5 (112317790): stearoyl-CoA desaturase 5 [K00507; EC 1.14.19.1]
- SCD (112300391): acyl-CoA desaturase [K00507; EC 1.14.19.1]
- LPIN2 (112322770): phosphatidate phosphatase LPIN2 [K15728; EC 3.1.3.4]
- LPIN3 (112304132): phosphatidate phosphatase LPIN3 isoform X1 [K15728; EC 3.1.3.4]
- LPIN1 (112297724): phosphatidate phosphatase LPIN1 isoform X1 [K15728; EC 3.1.3.4]
- SIRT1 (112305485): NAD-dependent protein deacetylase sirtuin-1 isoform X1 [K11411; EC 2.3.1.286]
- TRA2A (112306916): transformer-2 protein homolog alpha isoform X1 [K12897]
- TRA2B (112308275): transformer-2 protein homolog beta [K12897]
- ADIPOQ (112305204): adiponectin [K07296]
- ADIPOR2 (112309500): adiponectin receptor protein 2 [K07297]
- ADIPOR1 (112318838): adiponectin receptor protein 1 [K07297]
- CAMKK2 (112310895): calcium/calmodulin-dependent protein kinase kinase 2 isoform X1 [K07359; EC 2.7.11.17]
- PRKAA1 (112321079): 5'-AMP-activated protein kinase catalytic subunit alpha-1 isoform X1 [K07198; EC 2.7.11.31]
- PRKAA2 (112314641): 5'-AMP-activated protein kinase catalytic subunit alpha-2 [K07198; EC 2.7.11.31]
- PRKAB1 (112310730): 5'-AMP-activated protein kinase subunit beta-1 isoform X1 [K07199]
- PRKAB2 (112317360): 5'-AMP-activated protein kinase subunit beta-2 isoform X1 [K07199]
- PRKAG3 (112307817): 5'-AMP-activated protein kinase subunit gamma-3 isoform X1 [K07200]
- PRKAG2 (112308274): 5'-AMP-activated protein kinase subunit gamma-2 isoform X1 [K07200]
- PRKAG1 (112318467): 5'-AMP-activated protein kinase subunit gamma-1 [K07200]
- FOXO1 (112312153): forkhead box protein O1 [K07201]
- FOXO3 (112296999): forkhead box protein O3 [K09408]
- PPARGC1A (112316938): peroxisome proliferator-activated receptor gamma coactivator 1-alpha [K07202]
- PPARA (112321755): peroxisome proliferator-activated receptor alpha [K07294]
- CPT1A (112317040): carnitine O-palmitoyltransferase 1, liver isoform [K08765; EC 2.3.1.21]
- ACADVL (112308631): very long-chain specific acyl-CoA dehydrogenase, mitochondrial [K09479; EC 1.3.8.9]
- ACADM (112309307): medium-chain specific acyl-CoA dehydrogenase, mitochondrial [K00249; EC 1.3.8.7]
- ACOX1 (112298663): peroxisomal acyl-coenzyme A oxidase 1 isoform X1 [K00232; EC 1.3.3.6]
- ACOX3 (112316811): peroxisomal acyl-coenzyme A oxidase 3 isoform X1 [K00232; EC 1.3.3.6]
- FABP1 (112303105): fatty acid-binding protein, liver [K08750]
- 112317769: alcohol dehydrogenase S chain [K13951; EC 1.1.1.1]
- ADH7 (112317802): alcohol dehydrogenase class 4 mu/sigma chain [K13951; EC 1.1.1.1]
- ADH5 (112317809): alcohol dehydrogenase class-3 [K00121; EC 1.1.1.284, 1.1.1.1]
- ADH6 (112317676): alcohol dehydrogenase 6 [K13952; EC 1.1.1.1]
- ALDH3A2 (112308456): fatty aldehyde dehydrogenase [K00128; EC 1.2.1.3]
- ALDH1B1 (112304529): aldehyde dehydrogenase X, mitochondrial [K00128; EC 1.2.1.3]
- ALDH2 (112310397): aldehyde dehydrogenase, mitochondrial [K00128; EC 1.2.1.3]
- ALDH16A1 (112310190): aldehyde dehydrogenase family 16 member A1 [K00128; EC 1.2.1.3]
- ALDH7A1 (112314805): alpha-aminoadipic semialdehyde dehydrogenase [K14085; EC 1.2.1.31, 1.2.1.8, 1.2.1.3]
- ALDH9A1 (112298789): 4-trimethylaminobutyraldehyde dehydrogenase [K00149; EC 1.2.1.47, 1.2.1.3]
- CYP2E1 (112300228): cytochrome P450 2E1 [K07415; EC 1.14.14.-]
- ACACB (112310890): acetyl-CoA carboxylase 2 isoform X1 [K01946; EC 6.4.1.2, 6.3.4.14, 2.1.3.15]
- MLYCD (112300722): malonyl-CoA decarboxylase, mitochondrial [K01578; EC 4.1.1.9]
- CPT1B (112321760): carnitine O-palmitoyltransferase 1, muscle isoform isoform X1 [K19523; EC 2.3.1.21]
- CPT1C (112310167): carnitine O-palmitoyltransferase 1, brain isoform [K19524; EC 2.3.1.21]
- NOX4 (112315968): NADPH oxidase 4 isoform X1 [K21423; EC 1.6.3.-]
- AKT1 (112311458): RAC-alpha serine/threonine-protein kinase isoform X1 [K04456; EC 2.7.11.1]
- AKT3 (112318919): RAC-gamma serine/threonine-protein kinase [K04456; EC 2.7.11.1]
- AKT2 (112320130): RAC-beta serine/threonine-protein kinase [K04456; EC 2.7.11.1]
- GSK3B (112320540): glycogen synthase kinase-3 beta isoform X1 [K03083; EC 2.7.11.26]
- CTNNB1 (112309496): catenin beta-1 [K02105]
- TCF7 (112318180): transcription factor 7 isoform X1 [K02620]
- TCF7L1 (112302951): transcription factor 7-like 1 [K04490]
- TCF7L2 (112300313): transcription factor 7-like 2 isoform X1 [K04491]
- LEF1 (112321441): lymphoid enhancer-binding factor 1 isoform X1 [K04492]
- CCND1 (112317273): G1/S-specific cyclin-D1 [K04503]
- MAP3K5 (112297079): mitogen-activated protein kinase kinase kinase 5 [K04426; EC 2.7.11.25]
- MAP2K4 (112308830): dual specificity mitogen-activated protein kinase kinase 4 [K04430; EC 2.7.12.2]
- MAP2K7 (112305131): dual specificity mitogen-activated protein kinase kinase 7 isoform X1 [K04431; EC 2.7.12.2]
- MAPK9 (112296379): mitogen-activated protein kinase 9 isoform X1 [K04440; EC 2.7.11.24]
- MAPK8 (112305558): mitogen-activated protein kinase 8 isoform X1 [K04440; EC 2.7.11.24]
- MAPK10 (112317841): mitogen-activated protein kinase 10 isoform X1 [K04440; EC 2.7.11.24]
- MAP2K3 (112308621): dual specificity mitogen-activated protein kinase kinase 3 [K04432; EC 2.7.12.2]
- MAP2K6 (112316519): dual specificity mitogen-activated protein kinase kinase 6 [K04433; EC 2.7.12.2]
- MAPK14 (112302047): mitogen-activated protein kinase 14 isoform X1 [K04441; EC 2.7.11.24]
- MAPK12 (112321896): mitogen-activated protein kinase 12 [K04441; EC 2.7.11.24]
- MAPK13 (112302140): mitogen-activated protein kinase 13 [K04441; EC 2.7.11.24]
- MAPK11 (112322057): mitogen-activated protein kinase 11-like [K04441; EC 2.7.11.24]
- MAP3K14 (112298609): mitogen-activated protein kinase kinase kinase 14 [K04466; EC 2.7.11.25]

Compounds on the reference map, across all species
NAD+; NADPH; NADP+; Acetyl-CoA; Acetate; Acyl-CoA; Calcium cation; Malonyl-CoA; Acetaldehyde; Ethanol; Reactive oxygen species

The pathway described above: Alcoholic liver disease - Desmodus rotundus (common vampire bat)
KEGG pathway dro04936
Class: Human Diseases > Endocrine and metabolic disease

Alcoholic liver disease (ALD) refers to the damages to the liver and its functions due to alcohol overconsumption. It ranges from simple steatosis to steatohepatitis, cirrhosis, and even hepatocellular carcinoma. Alcohol consumption promotes liver inflammation by increasing the translocation of gut-derived endotoxins to the portal circulation and activating Kupffer cells to produce TNF-alpha through the LPS/Toll like receptor (TLR) 4 pathways. TNF-alpha induces hepatocellular damage. When alcohol intake is chronic and heavy, steatosis is caused via generation of acetaldehyde, reactive oxygen species (ROS) and ER stress. ROS inhibits key hepatic transcriptional regulators such as AMP-activated kinase (AMPK) and peroxisome proliferator-activated receptor alpha (PPAR-alpha), which are responsible for fatty acid oxidation and export via ACC and CPT-1. The blockade of AMPK also leads to overexpression of SREBP-1, resulting in an increase of de novo lipogenesis. Moreover, excessive intracellular ROS production induced by ethanol and its metabolite have a critical role in ethanol-induced apoptosis, which may be the critical process in the exacerbation of ALD. It is inferred that the apoptotic signal derived from ROS that was produced by NOX, is mainly transduced through the JNK and p38 MAPK pathways.

Related pathways
- Fatty acid biosynthesis; Fatty acid degradation; Biosynthesis of unsaturated fatty acids; Spliceosome; MAPK signaling pathway; NF-kappa B signaling pathway; AMPK signaling pathway; Apoptosis; Wnt signaling pathway; Complement and coagulation cascades; Toll-like receptor signaling pathway; IL-17 signaling pathway; TNF signaling pathway; Adipocytokine signaling pathway; Alcoholism; Hepatocellular carcinoma
